Translation factors in Syntrophomonas wolfei sub wolfei Goettingen G311

Genome GCF_000014725.1 (Clostridia); 11 of 21 orthologous groups present.

- TufA, Translation elongation factor EF-Tu, a GTPase (COG0050): SWOL_RS12095 (WP_011641710.1, 400 aa), SWOL_RS12170 (WP_011641725.1, 400 aa)
- Pth, Peptidyl-tRNA hydrolase (COG0193; EC 3.1.1.29): SWOL_RS00425 (WP_011639539.1, 183 aa)
  an N-acyl-L-alpha-aminoacyl-tRNA + H2O = an N-acyl-L-amino acid + a tRNA + H(+)
- PrfA, Protein chain release factor RF1 (COG0216): SWOL_RS12425 (WP_011641770.1, 355 aa)
- Efp, Translation elongation factor P (EF-P)/translation initiation factor 5A (eIF-5A) (COG0231): SWOL_RS02775 (WP_011639985.1, 185 aa)
- Tsf, Translation elongation factor EF-Ts (COG0264): SWOL_RS04455 (WP_011640306.1, 214 aa)
- InfC, Translation initiation factor IF-3 (COG0290): SWOL_RS05555 (WP_011640504.1, 179 aa)
- InfA, Translation initiation factor IF-1 (COG0361): SWOL_RS11965 (WP_011641684.1, 72 aa)
- FusA, Translation elongation factor EF-G, a GTPase (COG0480): SWOL_RS05900 (WP_011640566.1, 682 aa), SWOL_RS06240 (WP_011640626.1, 673 aa), SWOL_RS12100 (WP_011641711.1, 694 aa)
- InfB, Translation initiation factor IF-2, a GTPase (COG0532): SWOL_RS04535 (WP_011640321.1, 882 aa)
- PrfB, Protein chain release factor PrfB (COG1186): SWOL_RS01265 (WP_242649380.1, 350 aa)
- SelB, Selenocysteine-specific translation elongation factor SelB (COG3276): SWOL_RS13235 (WP_011641927.1, 631 aa)
Not found in this genome: SUI1 (COG0023), SUI2 (COG1093), GCD2 (COG1184), eRF1 (COG1503), GCD7 (COG1601), TIF6 (COG1976), EFB1 (COG2092), PrfC (COG4108), TEF1 (COG5256), GCD11 (COG5257)
